Zeatin biosynthesis - Lolium rigidum (rigid ryegrass)
KEGG pathway lrd00908
Organism: Lolium rigidum (rigid ryegrass) (Eukaryotes > Plants > Monocots > Grass family)
Genes are placed on KEGG's reference pathway by orthology. The organism may not use every step.
Class: Metabolism > Metabolism of terpenoids and polyketides

Reactions:
- UDP-glucose + cis-Zeatin => O-beta-D-Glucopyranosyl-cis-zeatin + UDP. UDP-glucose + cis-Zeatin <=> UDP + O-beta-D-Glucopyranosyl-cis-zeatin (R07260, EC 2.4.1.215). Catalysed by cis-zeatin O-glucosyltransferase: 124678813.
- Dimethylallyl diphosphate + AMP => N6-(delta2-Isopentenyl)-adenosine 5'-monophosphate. Dimethylallyl diphosphate + AMP <=> Diphosphate + N6-(delta2-Isopentenyl)-adenosine 5'-monophosphate (R04038, EC 2.5.1.27). Catalysed by adenylate dimethylallyltransferase (cytokinin synthase): 124648335, 124656666, 124667958, 124695645, 124697791.
- N6-(delta2-Isopentenyl)-adenosine 5'-monophosphate => trans-Zeatin riboside monophosphate. N6-(delta2-Isopentenyl)-adenosine 5'-monophosphate + [Reduced NADPH---hemoprotein reductase] + Oxygen <=> trans-Zeatin riboside monophosphate + [Oxidized NADPH---hemoprotein reductase] + H2O (R08055). Catalysed by cytokinin trans-hydroxylase: 124651595.
- Dihydrozeatin + UDP-glucose => UDP + Dihydrozeatin-O-glucoside. Dihydrozeatin + UDP-glucose <=> Dihydrozeatin-O-glucoside + UDP (R08076, EC 2.4.1.-). Catalysed by UDP-glucosyltransferase 73C: 124649107, 124660373, 124667748, 124708776.
- N6-(Delta2-Isopentenyl)-adenine => 3-Methyl-2-butenal + Adenine. N6-(Delta2-Isopentenyl)-adenine + H2O + Acceptor <=> Adenine + 3-Methyl-2-butenal + Reduced acceptor (R05708, EC 1.5.99.12). Catalysed by cytokinin dehydrogenase: 124668017, 124668126, 124669414, 124675170, 124677328, 124689928.
- Dimethylallyl diphosphate + ATP => Isopentenyladenosine-5'-triphosphate. Dimethylallyl diphosphate + ATP <=> Isopentenyladenosine-5'-triphosphate + Diphosphate (R08051, EC 2.5.1.112). Catalysed by adenylate dimethylallyltransferase (cytokinin synthase): 124648335, 124656666, 124667958, 124695645, 124697791.
- Isopentenyladenosine-5'-triphosphate => trans-Zeatin riboside triphosphate. Isopentenyladenosine-5'-triphosphate + [Reduced NADPH---hemoprotein reductase] + Oxygen <=> trans-Zeatin riboside triphosphate + [Oxidized NADPH---hemoprotein reductase] + H2O (R08053). Catalysed by cytokinin trans-hydroxylase: 124651595.
- Isopentenyladenosine-5'-diphosphate => trans-Zeatin riboside diphosphate. Isopentenyladenosine-5'-diphosphate + [Reduced NADPH---hemoprotein reductase] + Oxygen <=> trans-Zeatin riboside diphosphate + [Oxidized NADPH---hemoprotein reductase] + H2O (R08054). Catalysed by cytokinin trans-hydroxylase: 124651595.
- Dimethylallyl diphosphate + ADP => Isopentenyladenosine-5'-diphosphate. Dimethylallyl diphosphate + ADP <=> Isopentenyladenosine-5'-diphosphate + Diphosphate (R08052, EC 2.5.1.112). Catalysed by adenylate dimethylallyltransferase (cytokinin synthase): 124648335, 124656666, 124667958, 124695645, 124697791.
